Organism: Streptomyces botrytidirepellens. Proteins placed by automatic annotation (unreviewed entries).

Sub-pathway: L-homocysteine from S-adenosyl-L-homocysteine
Step 1 of 1: adenosylhomocysteinase (EC 3.13.2.1). Genes: ahcY (EEJ42_19720, A0A3M8W3S2)
  S-adenosyl-L-homocysteine + H2O = L-homocysteine + adenosine [RHEA:21708]

Pathway: L-homocysteine biosynthesis (amino-acid biosynthesis) in Streptomyces botrytidirepellens.
